GMP biosynthesis in Flavobacterium succinicans

Class: Purine metabolism. Proteins placed by automatic annotation (unreviewed entries).

Sub-pathway: GMP from XMP (L-Gln route)
Step 1 of 1: GMP synthase (glutamine-hydrolyzing) (EC 6.3.5.2). Genes: guaA (FLB_07940, A0A199XUN1), guaA (SAMN05444143_10260, A0A1I4TC01)
  XMP + L-glutamine + ATP + H2O = GMP + L-glutamate + AMP + diphosphate + 2 H(+) [RHEA:11680]
